One subsystem of AGORA2 Clostridium tertium Gcol A43 Gcol A43 1, a genome-scale metabolic model of Clostridium tertium Gcol A43 Gcol A43 1, version 2.01: 3 reactions and 2 genes.

- 6,7-dihydrobiopterin + H+ + NADH -> NAD+ + 5,6,7,8-tetrahydrobiopterin in the cytosol. 6, 7-Dihydropteridine Reductase (EC 1.5.1.34), encoded by DR029_RS14380.
- GTP + H2O -> 7,8-dihydroneopterin 3-triphosphate(4-) + Formate + H+ in the cytosol. GTP Cyclohydrolase I (EC 3.5.4.16), encoded by DR029_RS02410.
- 6,7-dihydrobiopterin + H+ + NADPH -> NADP+ + 5,6,7,8-tetrahydrobiopterin in the cytosol. NADPH:6, 7-Dihydropteridine Oxidoreductase Ec:1.5.1.34, encoded by DR029_RS14380.

Genes: DR029_RS14380, DR029_RS02410

Subsystem: Tetrahydrobiopterin metabolism